Pathway: Phenylalanine, tyrosine and tryptophan biosynthesis - Serratia entomophila
KEGG pathway senp00400
Organism: Serratia entomophila (Prokaryotes > Bacteria > Enterobacteria > Serratia)
Projected from a reference pathway through KEGG orthologs, so not all of it need apply to this organism.
Only part of this genome's gene assignments is listed here.
Class: Metabolism > Amino acid metabolism

[Shikimate pathway, phosphoenolpyruvate + erythrose-4P => chorismate (module M00022, complete in this genome)]
(1) Phosphoenolpyruvate + D-Erythrose 4-phosphate => 2-Dehydro-3-deoxy-D-arabino-heptonate 7-phosphate. Phosphoenolpyruvate + D-Erythrose 4-phosphate + H2O <=> 2-Dehydro-3-deoxy-D-arabino-heptonate 7-phosphate + Orthophosphate (R01826, EC 2.5.1.54). Catalysed by 3-deoxy-7-phosphoheptulonate synthase: aroG (KHA73_06690), KHA73_11030.
(2) 2-Dehydro-3-deoxy-D-arabino-heptonate 7-phosphate => 3-Dehydroquinate. 2-Dehydro-3-deoxy-D-arabino-heptonate 7-phosphate <=> 3-Dehydroquinate + Orthophosphate (R03083, EC 4.2.3.4). Catalysed by 3-dehydroquinate synthase: aroB (KHA73_00720).
(3) 3-Dehydroquinate <=> 3-Dehydroshikimate. 3-Dehydroquinate <=> 3-Dehydroshikimate + H2O (R03084, EC 4.2.1.10). Catalysed by 3-dehydroquinate dehydratase II: aroQ (KHA73_10620), aroQ (KHA73_21365).
(4) 3-Dehydroshikimate <=> Shikimate. Shikimate + NADP+ <=> 3-Dehydroshikimate + NADPH + H+ (R02413, EC 1.1.1.25). Catalysed by shikimate dehydrogenase: aroE (KHA73_01195).
(5) Shikimate => Shikimate 3-phosphate. ATP + Shikimate <=> ADP + Shikimate 3-phosphate (R02412, EC 2.7.1.71). Catalysed by shikimate kinase: aroK (KHA73_00715), aroL (KHA73_04575).
(6) Shikimate 3-phosphate <=> 5-O-(1-Carboxyvinyl)-3-phosphoshikimate. Phosphoenolpyruvate + Shikimate 3-phosphate <=> Orthophosphate + 5-O-(1-Carboxyvinyl)-3-phosphoshikimate (R03460, EC 2.5.1.19). Catalysed by 3-phosphoshikimate 1-carboxyvinyltransferase: aroA (KHA73_08695).
(7) 5-O-(1-Carboxyvinyl)-3-phosphoshikimate => Chorismate. 5-O-(1-Carboxyvinyl)-3-phosphoshikimate <=> Chorismate + Orthophosphate (R01714, EC 4.2.3.5). Catalysed by chorismate synthase: aroC (KHA73_16995).

[Tryptophan biosynthesis, chorismate => tryptophan (module M00023, complete in this genome)]
(1) Chorismate => Anthranilate. Chorismate + Ammonia <=> Anthranilate + Pyruvate + H2O (R00985, EC 4.1.3.27). Catalysed by anthranilate synthase component II: KHA73_13190. Alternatively: Chorismate + L-Glutamine <=> Anthranilate + Pyruvate + L-Glutamate (R00986, EC 4.1.3.27). Catalysed by anthranilate synthase component II: KHA73_13190.
(2) Anthranilate <=> N-(5-Phospho-D-ribosyl)anthranilate. N-(5-Phospho-D-ribosyl)anthranilate + Diphosphate <=> Anthranilate + 5-Phospho-alpha-D-ribose 1-diphosphate (R01073, EC 2.4.2.18). Catalysed by anthranilate phosphoribosyltransferase: trpD (KHA73_13195).
(3) N-(5-Phospho-D-ribosyl)anthranilate <=> 1-(2-Carboxyphenylamino)-1-deoxy-D-ribulose 5-phosphate (R03509, EC 5.3.1.24). Catalysed by indole-3-glycerol phosphate synthase / phosphoribosylanthranilate isomerase: trpCF (KHA73_13200).
(4) 1-(2-Carboxyphenylamino)-1-deoxy-D-ribulose 5-phosphate <=> Indoleglycerol phosphate. 1-(2-Carboxyphenylamino)-1-deoxy-D-ribulose 5-phosphate <=> Indoleglycerol phosphate + CO2 + H2O (R03508, EC 4.1.1.48). Catalysed by indole-3-glycerol phosphate synthase / phosphoribosylanthranilate isomerase: trpCF.
(5) Indoleglycerol phosphate <=> L-Tryptophan. L-Serine + Indoleglycerol phosphate <=> L-Tryptophan + D-Glyceraldehyde 3-phosphate + H2O (R02722, EC 4.2.1.20). Catalysed by tryptophan synthase alpha chain: trpA (KHA73_13210); tryptophan synthase beta chain: trpB (KHA73_13205).

[Phenylalanine biosynthesis, chorismate => phenylpyruvate => phenylalanine (module M00024, complete in this genome)]
(1) Chorismate <=> Prephenate (R01715, EC 5.4.99.5). Catalysed by chorismate mutase / prephenate dehydratase: pheA (KHA73_03900); chorismate mutase / prephenate dehydrogenase: tyrA (KHA73_03895).
(2) Prephenate => Phenylpyruvate. Prephenate <=> Phenylpyruvate + H2O + CO2 (R01373, EC 4.2.1.51). Catalysed by chorismate mutase / prephenate dehydratase: pheA.
(3) Phenylpyruvate <=> L-Phenylalanine. L-Phenylalanine + 2-Oxoglutarate <=> Phenylpyruvate + L-Glutamate (R00694, EC 2.6.1.1, 2.6.1.57, 2.6.1.9). Catalysed by aspartate aminotransferase: KHA73_08805; histidinol-phosphate aminotransferase: hisC (KHA73_08270); aromatic-amino-acid transaminase: KHA73_21510.

[Tyrosine biosynthesis, chorismate => HPP => tyrosine (module M00025, complete in this genome)]
(1) Chorismate <=> Prephenate. Reaction R01715 (pheA, tyrA), as in step 1 of module M00024.
(2) Prephenate <=> 3-(4-Hydroxyphenyl)pyruvate. Prephenate + NAD+ <=> 3-(4-Hydroxyphenyl)pyruvate + CO2 + NADH + H+ (R01728, EC 1.3.1.12). Catalysed by chorismate mutase / prephenate dehydrogenase: tyrA.
(3) 3-(4-Hydroxyphenyl)pyruvate <=> L-Tyrosine. L-Tyrosine + 2-Oxoglutarate <=> 3-(4-Hydroxyphenyl)pyruvate + L-Glutamate (R00734, EC 2.6.1.1, 2.6.1.57, 2.6.1.9). Catalysed by aspartate aminotransferase: KHA73_08805; histidinol-phosphate aminotransferase: hisC; aromatic-amino-acid transaminase: KHA73_21510.

[Further reactions]
  Prephenate => L-Arogenate. Oxaloacetate + L-Arogenate <=> L-Aspartate + Prephenate (R01731, EC 2.6.1.57). Catalysed by aromatic-amino-acid transaminase: KHA73_21510.
  L-Arogenate => L-Phenylalanine. L-Arogenate <=> L-Phenylalanine + H2O + CO2 (R00691, EC 4.2.1.51). Catalysed by chorismate mutase / prephenate dehydratase: pheA.
  Indoleglycerol phosphate <=> Indole. Indoleglycerol phosphate <=> Indole + D-Glyceraldehyde 3-phosphate (R02340, EC 4.2.1.20). Catalysed by tryptophan synthase alpha chain: trpA; tryptophan synthase beta chain: trpB.
  Indole => L-Tryptophan. L-Serine + Indole <=> L-Tryptophan + H2O (R00674, EC 4.2.1.20). Catalysed by tryptophan synthase alpha chain: trpA; tryptophan synthase beta chain: trpB.

[Modules complete in this genome]
  Shikimate pathway, phosphoenolpyruvate + erythrose-4P => chorismate (M00022)
  Tryptophan biosynthesis, chorismate => tryptophan (M00023)
  Phenylalanine biosynthesis, chorismate => phenylpyruvate => phenylalanine (M00024)
  Tyrosine biosynthesis, chorismate => HPP => tyrosine (M00025)
